EMBL GEMs Aestuariibacter salexigens DSM 15300: Tyrosine, Tryptophan, and Phenylalanine Metabolism
Organism: Aestuariibacter salexigens DSM 15300
20 reactions and 19 genes.
The model file names no subsystems; reactions are grouped by the subsystem or pathway that their identifiers have in BiGG, VMH, KEGG or MetaCyc, so a group may be only a fragment of its pathway.

- D-Erythrose 4-phosphate + H2O + Phosphoenolpyruvate → 2-Dehydro-3-deoxy-D-arabino-heptonate 7-phosphate + Phosphate in the cytosol. 3-deoxy-D-arabino-heptulosonate 7-phosphate synthetase (EC 2.5.1.54), encoded by WP_026374469.1 or WP_026374525.1.
- 2-Dehydro-3-deoxy-D-arabino-heptonate 7-phosphate → 3-Dehydroquinate + Phosphate in the cytosol. 3-dehydroquinate synthase (EC 4.2.3.4), encoded by WP_026376907.1.
- 3-Dehydroquinate → 3-Dehydroshikimate + H2O in the cytosol. 3-dehydroquinate dehydratase, irreversible (EC 4.2.1.10), encoded by WP_051275506.1.
- 3-Dehydroshikimate + H+ + Nicotinamide adenine dinucleotide phosphate - reduced ⇌ Nicotinamide adenine dinucleotide phosphate + Shikimate in the cytosol. Shikimate dehydrogenase (EC 1.1.1.282), encoded by WP_026376014.1.
- ATP + Shikimate → ADP + H+ + Shikimate 5-phosphate in the cytosol. Shikimate kinase (EC 2.7.1.71), encoded by WP_026376908.1.
- Phosphoenolpyruvate + Shikimate 5-phosphate ⇌ 5-O-(1-Carboxyvinyl)-3-phosphoshikimate + Phosphate in the cytosol. 3-phosphoshikimate 1-carboxyvinyltransferase (EC 2.5.1.19), encoded by WP_026374968.1.
- 5-O-(1-Carboxyvinyl)-3-phosphoshikimate → Chorismate + Phosphate in the cytosol. Chorismate synthase (EC 4.2.3.5), encoded by WP_026375513.1.
- Chorismate + L-Glutamine → Anthranilate + L-Glutamate + H+ + Pyruvate in the cytosol. Anthranilate synthase (EC 4.1.3.27), encoded by WP_026374562.1 and WP_026374564.1.
- Anthranilate + 5-Phospho-alpha-D-ribose 1-diphosphate → Diphosphate + N-(5-Phospho-D-ribosyl)anthranilate in the cytosol. Anthranilate phosphoribosyltransferase (EC 2.4.2.18), encoded by WP_026374562.1.
- N-(5-Phospho-D-ribosyl)anthranilate → 1-(2-Carboxyphenylamino)-1-deoxy-D-ribulose 5-phosphate in the cytosol. Phosphoribosylanthranilate isomerase (irreversible) (EC 5.3.1.24), encoded by WP_026374561.1.
- 1-(2-Carboxyphenylamino)-1-deoxy-D-ribulose 5-phosphate + H+ → C'-(3-Indolyl)-glycerol 3-phosphate + CO2 + H2O in the cytosol. Indole-3-glycerol-phosphate synthase (EC 4.1.1.48), encoded by WP_026374561.1.
- C'-(3-Indolyl)-glycerol 3-phosphate + L-Serine → Glyceraldehyde 3-phosphate + H2O + L-Tryptophan in the cytosol. Tryptophan synthase (indoleglycerol phosphate) (EC 4.2.1.20), encoded by WP_026374559.1 and WP_026374560.1.
- C'-(3-Indolyl)-glycerol 3-phosphate → Glyceraldehyde 3-phosphate + Indole in the cytosol. Tryptophan synthase (indoleglycerol phosphate) (EC 4.2.1.20), encoded by WP_026374559.1 and WP_026374560.1.
- Indole + L-Serine → H2O + L-Tryptophan in the cytosol. Tryptophan synthase (indole) (EC 4.2.1.20), encoded by WP_026374559.1 and WP_026374560.1.
- 2-Oxoglutarate + L-Phenylalanine ⇌ L-Glutamate + Phenylpyruvate in the cytosol. Phenylalanine transaminase (EC 2.6.1.9), encoded by WP_026374841.1 or WP_026376128.1 or WP_026377347.1.
- 2-Oxoglutarate + L-Tyrosine ⇌ 3-(4-Hydroxyphenyl)pyruvate + L-Glutamate in the cytosol. Tyrosine transaminase (EC 2.6.1.1, 2.6.1.5, 2.6.1.57), encoded by WP_026374841.1 or WP_026377347.1.
- Chorismate → Prephenate in the cytosol. Chorismate mutase (EC 5.4.99.5), encoded by WP_026374470.1 or WP_026374472.1.
- Nicotinamide adenine dinucleotide + Prephenate → 3-(4-Hydroxyphenyl)pyruvate + CO2 + Nicotinamide adenine dinucleotide - reduced in the cytosol. Prephenate dehydrogenase (EC 1.3.1.12), encoded by WP_026374470.1.
- H+ + Prephenate → CO2 + H2O + Phenylpyruvate in the cytosol. Prephenate dehydratase (EC 4.2.1.91), encoded by WP_026374472.1.
- H+ + Indolepyruvate ⇌ CO2 + Indole 3 acetaldehyde in the cytosol. Indole 3 pyruvate decarboxylase (EC 4.1.1.74), encoded by WP_026375776.1.